Organism: Trichophyton rubrum CBS 118892. Proteins placed by automatic annotation (unreviewed entries).

Member: sphingolipid 4-desaturase (EC 1.14.19.17). Genes: TERG_07638 (F2SYI4)
  an N-acylsphinganine + 2 Fe(II)-[cytochrome b5] + O2 + 2 H(+) = an N-acylsphing-4-enine + 2 Fe(III)-[cytochrome b5] + 2 H2O [RHEA:46544]
Other members. Genes: TERG_02602 (F2SI62), TERG_03343 (F2SJZ0), TERG_04237 (F2SMS8)

Pathway: sphingolipid metabolism (lipid metabolism) in Trichophyton rubrum CBS 118892.
